Organism: Pediococcus stilesii. Proteins placed by automatic annotation (unreviewed entries).

Sub-pathway: (S)-dihydroorotate from bicarbonate
Step 1 of 3: carbamoyl-phosphate synthase (glutamine-hydrolyzing) (EC 6.3.5.5); glutaminase (EC 3.5.1.2). Genes: carA (IV81_GL000035, A0A0R2L0S4), carA (IV81_GL001806, A0A0R2L382)
  hydrogencarbonate + L-glutamine + 2 ATP + H2O = carbamoyl phosphate + L-glutamate + 2 ADP + phosphate + 2 H(+) [RHEA:18633]
  L-glutamine + H2O = L-glutamate + NH4(+) [RHEA:15889]
Step 1 of 3: carbamoyl-phosphate synthase (glutamine-hydrolyzing) (EC 6.3.5.5); carbamoyl-phosphate synthase (ammonia) (EC 6.3.4.16). Genes: carB (IV81_GL001805, A0A0R2KWN1)
  hydrogencarbonate + L-glutamine + 2 ATP + H2O = carbamoyl phosphate + L-glutamate + 2 ADP + phosphate + 2 H(+) [RHEA:18633]
  hydrogencarbonate + NH4(+) + 2 ATP = carbamoyl phosphate + 2 ADP + phosphate + 2 H(+) [RHEA:18029]
Step 2 of 3: aspartate carbamoyltransferase (EC 2.1.3.2). Genes: pyrB (IV81_GL001808, A0A0R2KWW4)
  carbamoyl phosphate + L-aspartate = N-carbamoyl-L-aspartate + phosphate + H(+) [RHEA:20013]
Step 3 of 3: dihydroorotase (EC 3.5.2.3). Genes: pyrC (IV81_GL001807, A0A0R2L4X7)
  (S)-dihydroorotate + H2O = N-carbamoyl-L-aspartate + H(+) [RHEA:24296]

Sub-pathway: UMP from orotate
Step 1 of 2: orotate phosphoribosyltransferase (EC 2.4.2.10). Genes: pyrE (IV81_GL001809, A0A0R2KWI2)
  orotidine 5'-phosphate + diphosphate = orotate + 5-phospho-alpha-D-ribose 1-diphosphate [RHEA:10380]
Step 2 of 2: orotidine-5'-phosphate decarboxylase (EC 4.1.1.23). Genes: pyrF (IV81_GL000260, A0A0R2KWI3)
  orotidine 5'-phosphate + H(+) = UMP + CO2 [RHEA:11596]

Not placed at a step:
Member: dihydroorotate oxidase (fumarate) (EC 1.3.98.1). Genes: pyrD (IV81_GL001804, A0A0R2L3X7)
  (S)-dihydroorotate + fumarate = orotate + succinate [RHEA:30059]
  (S)-dihydroorotate + A = orotate + AH2 [RHEA:18073]

Pathway: UMP biosynthesis via de novo pathway (pyrimidine metabolism) in Pediococcus stilesii.
